Mcam
Organism: Mus musculus (translated from human by orthology)
Identifier: Q8R2Y2
Protein name: Cell surface glycoprotein MUC18

Regulation collected from pathway and interaction resources:
1. E2f1 (Transcription factor E2F1) activates Mcam [ACSN, SPIKE; PMID 15897325, 18319725]
2. Fyn (Tyrosine-protein kinase Fyn) acts on Mcam [BioGRID, HPRD, PhosphoPoint, SPIKE; PMID 9756930, 16713569]
3. Cntn1 (Contactin-1) acts on Mcam [CellPhoneDB, ICELLNET, Wojtowicz2020; PMID 35922511]
4. Fgfr4 acts on Mcam [Cellinker; PMID 32589946]
5. Lgals3 acts on Mcam [Cellinker; PMID 28364041]
6. Mcam (Cell surface glycoprotein MUC18) acts on Mcam [Baccin2019, ICELLNET, connectomeDB2020; PMID 17982057]
7. Ntn1 (Netrin-1) acts on Mcam [connectomeDB2020; PMID 25656845]
8. Ptk2b (Protein-tyrosine kinase 2-beta) acts on Mcam [HPRD, PhosphoPoint; PMID 11036077]
9. Wnt5a (Protein Wnt-5a) acts on Mcam [CellChatDB, CellTalkDB, Cellinker, EMBRACE, Fantom5, Ramilowski2015, connectomeDB2020, iTALK, talklr; PMID 24335906]
10. Signalling regulators without a cited paper, each activates Mcam: Edn1 [Wang]
11. Signalling regulators without a cited paper, each inhibits Mcam: Ptafr [Wang]
12. Creb1 (Cyclic AMP-responsive element-binding protein 1) induces transcription of Mcam [ExTRI, NTNU.Curated, RegNetwork, TRED, DoRothEA confidence D; PMID 19703903]
13. Nr1i2 (Nuclear receptor subfamily 1 group I member 2) induces transcription of Mcam [NTNU.Curated; PMID 19703903]
14. Binding partners, no direction known: Atf7ip [HPRD, SPIKE; PMID 15231748]